One subsystem of EMBL GEMs Legionella longbeachae NSW150, a genome-scale metabolic model of Legionella longbeachae NSW150: 8 reactions and 3 genes.
The model file names no subsystems; reactions are grouped by the subsystem or pathway that their identifiers have in BiGG, VMH, KEGG or MetaCyc, so a group may be only a fragment of its pathway.

1. 3-hydroxyisobutyryl-CoA hydrolase, EC 3.1.2.4
   H2O + (S)-3-Hydroxyisobutyryl-CoA → CoA + H+ + 3-Hydroxy-2-methylpropanoate  (cytosol)

2. 3-hydroxyisobutyrate dehydrogenase, EC 1.1.1.35
   NAD+ + 3-Hydroxy-2-methylpropanoate → H+ + NADH + (S)-Methylmalonate semialdehyde  (cytosol)
   Genes: WP_003634225.1

3. Acyl CoA dehydrogenase  isobutyryl CoA, EC 1.3.99.2
   O2 + 2 Isobutyryl-CoA → 2 H2O + 2 2-Methylprop-2-enoyl-CoA  (cytosol)

4. Isoleucine transaminase, EC 2.6.1.42
   2-Oxoglutarate + L-Isoleucine ⇌ (S)-3-Methyl-2-oxopentanoate + L-Glutamate  (cytosol)
   Genes: LLO_RS13845

5. Leucine transaminase, EC 2.6.1.67
   2-Oxoglutarate + L-Leucine ⇌ 4-Methyl-2-oxopentanoate + L-Glutamate  (cytosol)
   Genes: LLO_RS13845

6. L leucine dehydrogenase, EC 1.4.1.9
   H2O + L-Leucine + NAD+ ⇌ 4-Methyl-2-oxopentanoate + H+ + NADH + Ammonium  (cytosol)
   Genes: LLO_RS03135

7. Valine transaminase, EC 2.6.1.6
   2-Oxoglutarate + L-Valine ⇌ 3-Methyl-2-oxobutanoate + L-Glutamate  (cytosol)
   Genes: LLO_RS13845

8. Valine dehydrogenase, EC 1.4.1.23, 1.4.1.9
   H2O + NAD+ + L-Valine ⇌ 3-Methyl-2-oxobutanoate + H+ + NADH + Ammonium  (cytosol)
   Genes: LLO_RS03135

Genes: WP_003634225.1, LLO_RS13845, LLO_RS03135

Subsystem: Valine, leucine, and isoleucine metabolism